AGORA2 Mobiluncus curtisii ATCC 51333: Ubiquinone and other terpenoid-quinone biosynthesis
Organism: Mobiluncus curtisii ATCC 51333
18 reactions and 8 genes.
Reactions are grouped by the subsystem they have in other AGORA2 strains.

1. S-adenosylmethione:2-demthylmenaquinole methyltransferase (menaquinone 8), EC 2.1.1.163
   2-Demethylmenaquinol 8 + S-Adenosyl-L-methionine -> S-Adenosyl-L-homocysteine + proton + Menaquinol 8  (cytoplasm)

2. S-adenosylmethione:2-demthylmenaquinone methyltransferase (menaquinone 8)
   2-Demethylmenaquinone 8 + S-Adenosyl-L-methionine <-> S-Adenosyl-L-homocysteine + proton + Menaquinone 8  (cytoplasm)
   Genes: 887326.3.1086.peg

3. Chorismate pyruvate lyase, EC 4.1.3.40
   chorismate -> 4-hydroxybenzoate + Pyruvate  (cytoplasm)

4. Hydroxybenzoate octaprenyltransferase, EC 2.5.1.39
   4-hydroxybenzoate + all-trans-Octaprenyl diphosphate -> 3-Octaprenyl-4-hydroxybenzoate + Diphosphate  (cytoplasm)

5. Octaprenyl-hydroxybenzoate decarboxylase, EC 4.1.1.-
   3-Octaprenyl-4-hydroxybenzoate + proton -> 2-Octaprenylphenol + Carbon dioxide  (cytoplasm)

6. 2-Octaprenylphenol hydroxylase (anaerobic)
   2-Octaprenylphenol + 2 ATP + 3 Water + Nicotinamide adenine dinucleotide -> 2-Octaprenyl-6-hydroxyphenol + 2 ADP + 3 proton + Nicotinamide adenine dinucleotide - reduced + 2 hydrogenphosphate  (cytoplasm)

7. 2-octaprenyl-6-hydroxyphenol methylase, EC 2.1.1.222, 2.1.1.64
   2-Octaprenyl-6-hydroxyphenol + S-Adenosyl-L-methionine -> 2-Octaprenyl-6-methoxyphenol + S-Adenosyl-L-homocysteine + proton  (cytoplasm)

8. 2-octaprenyl-6-methoxyphenol hydroxylase (anaerobic), EC 1.14.13.-
   2-Octaprenyl-6-methoxyphenol + 2 ATP + 3 Water + Nicotinamide adenine dinucleotide -> 2-Octaprenyl-6-methoxy-1,4-benzoquinol + 2 ADP + 3 proton + Nicotinamide adenine dinucleotide - reduced + 2 hydrogenphosphate  (cytoplasm)

9. 2-Octaprenyl-6-methoxy-benzoquinol methylase, EC 2.1.1.201
   2-Octaprenyl-6-methoxy-1,4-benzoquinol + S-Adenosyl-L-methionine -> 2-Octaprenyl-3-methyl-6-methoxy- 1,4-benzoquinol + S-Adenosyl-L-homocysteine + proton  (cytoplasm)

10. 2-Octaprenyl-3-methyl-6-methoxy-1,4-benzoquinol hydroxylase (anaerobic), EC 1.14.13.-
   2-Octaprenyl-3-methyl-6-methoxy- 1,4-benzoquinol + 2 ATP + 3 Water + Nicotinamide adenine dinucleotide -> 2-Octaprenyl-3-methyl-5-hydroxy-6-methoxy-1,4-benzoquinol + 2 ADP + 3 proton + Nicotinamide adenine dinucleotide - reduced + 2 hydrogenphosphate  (cytoplasm)

11. 3-Dimethylubiquinonol 3-methyltransferase, EC 2.1.1.64
   2-Octaprenyl-3-methyl-5-hydroxy-6-methoxy-1,4-benzoquinol + S-Adenosyl-L-methionine -> S-Adenosyl-L-homocysteine + proton + Ubiquinol-8  (cytoplasm)

12. isochorismate synthase, EC 5.4.99.6
   chorismate <-> Isochorismate  (cytoplasm)
   Genes: 887326.3.1087.peg

13. 2-succinyl-5-enolpyruvyl-6-hydroxy-3-cyclohexene-1-carboxylic-acid synthase, EC 2.2.1.9
   2-Oxoglutarate + proton + Isochorismate -> 2-Succinyl-5-enolpyruvyl-6-hydroxy-3-cyclohexene-1-carboxylate + Carbon dioxide  (cytoplasm)
   Genes: 887326.3.1082.peg

14. O-succinylbenzoate-CoA synthase, EC 4.2.1.-
   2-Succinyl-6-hydroxy-2,4-cyclohexadiene-1-carboxylate -> Water + o-Succinylbenzoate  (cytoplasm)
   Genes: 887326.3.1078.peg

15. o-succinylbenzoate-CoA ligase, EC 6.2.1.26
   ATP + Coenzyme A + o-Succinylbenzoate -> AMP + Diphosphate + O-Succinylbenzoyl-CoA  (cytoplasm)
   Genes: 887326.3.1074.peg

16. 1,4-dihydroxy-2-naphthoyl-CoA synthase
   proton + O-Succinylbenzoyl-CoA -> 1,4-Dihydroxy-2-naphthoyl-CoA + Water  (cytoplasm)
   Genes: HMPREF0388_RS02375

17. naphthoate synthase, EC 4.1.3.36
   O-Succinylbenzoyl-CoA -> Coenzyme A + 1,4-Dihydroxy-2-naphthoate  (cytoplasm)
   Genes: 887326.3.1076.peg

18. 1,4-dihydroxy-2-naphthoate octaprenyltransferase
   1,4-Dihydroxy-2-naphthoate + all-trans-Octaprenyl diphosphate -> 2-Demethylmenaquinone 8 + Carbon dioxide + proton + Diphosphate  (cytoplasm)
   Genes: 887326.3.1061.peg